Organism: Oryza alta
Source: MapMan bin assignment (PLAZA 5.0)

Genes assigned to this bin (4):
GWHGAZTO026923, GWHGAZTO031213, GWHGAZTO080907, GWHGAZTO076814

MapMan bin: Coenzyme metabolism > iron-sulfur cluster assembly machinery > cytosolic CIA system > transfer phase > carrier protein (CIA2/AE7)
Identifier: 7.11.3.2.2
Parent bin: Coenzyme metabolism > iron-sulfur cluster assembly machinery > cytosolic CIA system > transfer phase
